CTP biosynthesis via salvage pathway in Ligilactobacillus aviarius

Class: Pyrimidine metabolism. Proteins placed by automatic annotation (unreviewed entries).

Sub-pathway: CTP from cytidine
Step 1 of 3: uridine/cytidine kinase (EC 2.7.1.48). Genes: udk (LAV01_08350, A0A510WS08)
  uridine + ATP = UMP + ADP + H(+) [RHEA:16825]
  cytidine + ATP = CMP + ADP + H(+) [RHEA:24674]
